Organism: Vaccinium macrocarpon
Source: MapMan bin assignment (PLAZA 5.0)

Genes assigned to this bin (2):
- vmacro03523
- vmacro19989

MapMan bin: RNA processing > organelle machinery > post-transcriptional gene expression regulation > plastidial RNA processing factor (PPR287)
Identifier: 16.11.5.6
Parent bin: RNA processing > organelle machinery > post-transcriptional gene expression regulation
